D-Amino acid metabolism - Dehalogenimonas etheniformans
KEGG pathway deth00470
Organism: Dehalogenimonas etheniformans (Prokaryotes > Bacteria > Chloroflexota > Dehalogenimonas)
Genes are placed on KEGG's reference pathway by orthology. The organism may not use every step.
Only part of this genome's gene assignments is listed here.
Class: Metabolism > Metabolism of other amino acids

Reactions:
  L-Arginine <=> D-Arginine (R00567, EC 5.1.1.10). Catalysed by amino-acid racemase: HX448_09525.
  D-Alanine => D-Alanyl-D-alanine. ATP + 2 D-Alanine <=> ADP + Orthophosphate + D-Alanyl-D-alanine (R01150, EC 6.3.2.4). Catalysed by D-alanine-D-alanine ligase: HX448_00315, HX448_06955, HX448_06960.
  L-Glutamine <=> D-Glutamine (R00579, EC 5.1.1.10). Catalysed by amino-acid racemase: HX448_09525.
  D-Glutamine => D-Glutamate. D-Glutamine + H2O <=> D-Glutamate + Ammonia (R01579, EC 3.5.1.2). Catalysed by phosphoribosylformylglycinamidine synthase subunit PurQ / glutaminase: purQ (HX448_07880).
  L-Serine <=> D-Serine (R00589, EC 5.1.1.10). Catalysed by amino-acid racemase: HX448_09525.
  L-Ornithine <=> D-Ornithine (R00672, EC 5.1.1.10). Catalysed by amino-acid racemase: HX448_09525.
  L-Cysteine <=> D-Cysteine (R00903, EC 5.1.1.10). Catalysed by amino-acid racemase: HX448_09525.
  LL-2,6-Diaminoheptanedioate <=> meso-2,6-Diaminoheptanedioate (R02735, EC 5.1.1.7). Catalysed by diaminopimelate epimerase: HX448_06070.
  meso-2,6-Diaminoheptanedioate => L-Lysine. meso-2,6-Diaminoheptanedioate <=> L-Lysine + CO2 (R00451, EC 4.1.1.20). Catalysed by diaminopimelate decarboxylase: lysA (HX448_05005).
  L-Lysine <=> D-Lysine (R00460, EC 5.1.1.10). Catalysed by amino-acid racemase: HX448_09525.
